A KEGG organism pathway
Organism: Cinclus cinclus (white-throated dipper) (Eukaryotes > Animals > Birds > Passeriformes)
Derived from the reference map by orthology, which does not show that the pathway is active here.
Only part of this genome's gene assignments is listed here.

Interactions and regulation (reference wiring, genes placed by orthology):
- 134044298 [TLR1] binds TLR2/134044494 [TLR2].
- TLR2/134044494 [TLR2] activates RAC1 and the complex of MYD88 + TOLLIP + TIRAP.
- RAC1 activates PIK3CB group (PIK3CB, PIK3CA, PIK3CD, PIK3R3, PIK3R2, PIK3R1).
- PIK3CB group indirectly activates AKT3/AKT1.
- AKT3/AKT1 indirectly activates NFKB1/RELA.
- NFKB1/RELA induces expression of 134057092 [TNF], IL1B, IL6, IL12A/IL12B/134044177 [IL12B], 134044729 [IL8], 134052607 [CCL5] and CCL17.
- LY96 binds TLR4.
- TLR4 activates MYD88.
- MYD88 activates IRAK4 and FADD.
- FADD activates 134047130 [CASP8]/134047475 [CASP8].
- IRAK4 activates TRAF6.
- TRAF6 activates MAP3K7 and IRF5.
- MAP3K7 activates IKBKB, MAP2K3/MAP2K6 and MAP2K4/MAP2K7 by phosphorylation.
- IKBKB phosphorylates NFKBIA.
- NFKBIA inhibits NFKB1/RELA.
- MAP2K4/MAP2K7 phosphorylates MAPK10/MAPK8/MAPK9.
- MAPK10/MAPK8/MAPK9 phosphorylates JUN.
- JUN induces expression of 134057092 [TNF], IL1B, IL6, IL12A/IL12B/134044177 [IL12B], 134044729 [IL8], 134052607 [CCL5] and CCL17.
- MAP2K3/MAP2K6 phosphorylates MAPK11 group (MAPK11, MAPK12, MAPK13, MAPK14).
- MAPK11 group activates JUN.
- IRF5 induces expression of 134057092 [TNF], IL1B, IL6, IL12A/IL12B/134044177 [IL12B], 134044729 [IL8], 134052607 [CCL5], CCL17, 134056841 [IFNA] and 134056599 [IFNB] group (134056599 [IFNB], 134056604 [IFNB], 134056605 [IFNB], 134056606 [IFNB], 134056608 [IFNB], 134056609 [IFNB], 134056620 [IFNB]).
- 134044297 [TLR6] binds TLR2/134044494 [TLR2].
- The complex of MYD88 + TIRAP activates TRAF6.
- TAB1 binds TAB2 and MAP3K7.
- The complex of IKBKB + CHUK + IKBKG activates NFKB1.
- TLR5 activates MYD88.
- RIPK1 inhibits TRAF6.
- MAP3K8 inhibits NFKB1.
- MAP3K8 phosphorylates MAP2K1/MAP2K2.
- MAP2K1/MAP2K2 phosphorylates MAPK1.
- MAPK1 activates JUN.
- TLR3 activates TICAM1.
- TICAM1 activates TRAF3 and the complex of TRAF6 + RIPK1.
- The complex of TRAF6 + RIPK1 activates MAP3K7.
- TRAF3 activates the complex of TBK1 + IKBKE.
- The complex of TBK1 + IKBKE activates IRF7 by phosphorylation.
- IRF7 induces expression of 134056841 [IFNA] and 134056599 [IFNB] group.
- IRAK4 binds TRAF6.
- TRAF6 activates IRF7 by phosphorylation.
- SPP1 activates IRF7.
- CHUK phosphorylates IRF7.
- 134056841 [IFNA] activates IFNAR1/IFNAR2.
- IFNAR1/IFNAR2 activates JAK1 and 134055407 [TYK2].
- 134055407 [TYK2] activates the complex of 134055488 [IRF9] + STAT2 + STAT1.
- JAK1 activates the complex of 134055488 [IRF9] + STAT2 + STAT1.
- 134056599 [IFNB] group activates IFNAR1/IFNAR2.

Genes:
- PIK3CB (134047620): (RefSeq) phosphatidylinositol 4,5-bisphosphate 3-kinase catalytic subunit beta isoform [K00922; EC 2.7.1.153]
- PIK3CA (134047947): (RefSeq) phosphatidylinositol 4,5-bisphosphate 3-kinase catalytic subunit alpha isoform [K00922; EC 2.7.1.153]
- PIK3CD (134052955): (RefSeq) phosphatidylinositol 4,5-bisphosphate 3-kinase catalytic subunit delta isoform isoform X1 [K00922; EC 2.7.1.153]
- CTSK (134055160): (RefSeq) cathepsin K isoform X1 [K01371; EC 3.4.22.38]
- FADD (134044981): FAS-associated death domain protein [K02373]
- NFKB1 (134044035): nuclear factor NF-kappa-B p105 subunit [K02580]
- PIK3R3 (134046964): phosphoinositide-3-kinase regulatory subunit alpha/beta/delta [K02649]
- PIK3R2 (134054260): phosphoinositide-3-kinase regulatory subunit alpha/beta/delta [K02649]
- PIK3R1 (134057041): phosphoinositide-3-kinase regulatory subunit alpha/beta/delta [K02649]
- RIPK1 (134047845): (RefSeq) receptor-interacting serine/threonine-protein kinase 1 [K02861; EC 2.7.11.1]
- 134057092: tumor necrosis factor superfamily, member 2 [K03156]
- CD40 (134051313): tumor necrosis factor receptor superfamily member 5 [K03160]
- TRAF3 (134045718): TNF receptor-associated factor 3 [K03174]
- TRAF6 (134045335): (RefSeq) TNF receptor-associated factor 6 isoform X1 [K03175; EC 2.3.2.27]
- MAP2K1 (134049356): (RefSeq) dual specificity mitogen-activated protein kinase kinase 1 [K04368; EC 2.7.12.2]
- MAP2K2 (134054283): (RefSeq) dual specificity mitogen-activated protein kinase kinase 2 isoform X1 [K04369; EC 2.7.12.2]
- MAPK1 (134050762): (RefSeq) mitogen-activated protein kinase 1 [K04371; EC 2.7.11.24]
- RAC1 (134050682): Ras-related C3 botulinum toxin substrate 1 [K04392]
- 134047130: caspase-8-like [K04398; EC 3.4.22.61]
- 134047475: caspase-8-like [K04398; EC 3.4.22.61]
- TAB1 (134043216): TAK1-binding protein 1 [K04403]
- TAB2 (134041937): TAK1-binding protein 2 [K04404]
- MAP3K8 (134052525): (RefSeq) mitogen-activated protein kinase kinase kinase 8 [K04415; EC 2.7.11.25]
- MAP3K7 (134042471): (RefSeq) mitogen-activated protein kinase kinase kinase 7 isoform X1 [K04427; EC 2.7.11.25]
- MAP2K4 (134051938): (RefSeq) dual specificity mitogen-activated protein kinase kinase 4 [K04430; EC 2.7.12.2]
- MAP2K7 (134055478): (RefSeq) LOW QUALITY PROTEIN: dual specificity mitogen-activated protein kinase kinase 7 [K04431; EC 2.7.12.2]
- MAP2K3 (134050683): (RefSeq) dual specificity mitogen-activated protein kinase kinase 3 isoform X1 [K04432; EC 2.7.12.2]
- MAP2K6 (134052000): (RefSeq) dual specificity mitogen-activated protein kinase kinase 6 [K04433; EC 2.7.12.2]
- MAPK10 (134044593): (RefSeq) mitogen-activated protein kinase 10 isoform X1 [K04440; EC 2.7.11.24]
- MAPK8 (134046418): (RefSeq) mitogen-activated protein kinase 8 isoform X1 [K04440; EC 2.7.11.24]
- MAPK9 (134049730): (RefSeq) mitogen-activated protein kinase 9 isoform X1 [K04440; EC 2.7.11.24]
- MAPK11 (134043034): (RefSeq) mitogen-activated protein kinase 11 [K04441; EC 2.7.11.24]
- MAPK12 (134043510): (RefSeq) mitogen-activated protein kinase 12 isoform X1 [K04441; EC 2.7.11.24]
- MAPK13 (134054227): (RefSeq) mitogen-activated protein kinase 13 isoform X1 [K04441; EC 2.7.11.24]
- MAPK14 (134054228): (RefSeq) mitogen-activated protein kinase 14 isoform X1 [K04441; EC 2.7.11.24]
- JUN (134046680): transcription factor AP-1 [K04448]
- AKT3 (134042645): (RefSeq) RAC-gamma serine/threonine-protein kinase [K04456; EC 2.7.11.1]
- AKT1 (134045155): (RefSeq) RAC-alpha serine/threonine-protein kinase [K04456; EC 2.7.11.1]
- CHUK (134046469): (RefSeq) inhibitor of nuclear factor kappa-B kinase subunit alpha [K04467; EC 2.7.11.10]
- IL1B (134054759): interleukin 1 beta [K04519]
- 134055488: interferon regulatory factor 9 [K04693]
- MYD88 (134044353): myeloid differentiation primary response protein MyD88 [K04729]
- IRAK4 (134043528): (RefSeq) interleukin-1 receptor-associated kinase 4 isoform X1 [K04733; EC 2.7.11.1]
- NFKBIA (134045063): NF-kappa-B inhibitor alpha [K04734]
- RELA (134055640): transcription factor p65 [K04735]
- IFNAR1 (134041431): interferon receptor 1 [K05130]
- IFNAR2 (134041432): interferon receptor 2 [K05131]
- 134044298: toll-like receptor 1 [K05398]
- LY96 (134049769): lymphocyte antigen 96 [K05400]
- TLR3 (134044363): toll-like receptor 3 [K05401]
- TOLLIP (134045285): toll-interacting protein [K05402]
- TIRAP (134053611): toll-interleukin 1 receptor (TIR) domain-containing adaptor protein [K05403]
- IL6 (134049376): interleukin 6 [K05405]
- IL12A (134047956): interleukin 12A [K05406]
- CCL17 (134048503): C-C motif chemokine 3 [K05408]
- TBK1 (134043541): (RefSeq) serine/threonine-protein kinase TBK1 [K05410; EC 2.7.11.10]
- 134054775: CD80 antigen [K05412]
- CD86 (134057832): CD86 antigen [K05413]
- 134056841: interferon omega-1-like [K05414]
- 134056599: interferon-like [K05415]
- 134056604: interferon-like [K05415]
- 134056605: interferon-like [K05415]
- 134056606: interferon-like [K05415]
- 134056608: interferon-like [K05415]
- 134056609: interferon-like [K05415]
- 134056620: interferon-like [K05415]
- 134044177: interleukin 12B [K05425]
- IL12B (134049694): interleukin 12B [K05425]
- TICAM1 (134054473): toll-like receptor adapter molecule 1 [K05842]
- SPP1 (134044615): secreted phosphoprotein 1 [K06250]
- IKBKB (134054593): (RefSeq) inhibitor of nuclear factor kappa-B kinase subunit beta isoform X1 [K07209; EC 2.7.11.10]
- IKBKG (134055638): inhibitor of nuclear factor kappa-B kinase subunit gamma [K07210]
- IKBKE (134054043): (RefSeq) inhibitor of nuclear factor kappa-B kinase subunit epsilon [K07211; EC 2.7.11.10]
- IRF5 (134043844): interferon regulatory factor 5 [K09446]
- IRF7 (134045395): interferon regulatory factor 7 [K09447]
- 134044729: interleukin-8-like [K10030]
- TLR2 (134044493): toll-like receptor 2 [K10159]
- 134044494: toll-like receptor 2 [K10159]
- TLR4 (134051699): toll-like receptor 4 [K10160]
- TLR5 (134042189): toll-like receptor 5 [K10168]
- 134044297: toll-like receptor 6 [K10169]
- JAK1 (134046985): (RefSeq) tyrosine-protein kinase JAK1 [K11217; EC 2.7.10.2]
- 134055407: non-receptor tyrosine-protein kinase TYK2-like [K11219; EC 2.7.10.2]
- STAT1 (134052358): signal transducer and activator of transcription 1 [K11220]
- STAT2 (134054881): signal transducer and activator of transcription 2 [K11221]
- 134052607: C-C motif chemokine 5 [K12499]

The pathway described above: Toll-like receptor signaling pathway - Cinclus cinclus (white-throated dipper)
KEGG pathway ccic04620
Class: Organismal Systems > Immune system

Specific families of pattern recognition receptors are responsible for detecting microbial pathogens and generating innate immune responses. Toll-like receptors (TLRs) are membrane-bound receptors identified as homologs of Toll in Drosophila. Mammalian TLRs are expressed on innate immune cells, such as macrophages and dendritic cells, and respond to the membrane components of Gram-positive or Gram-negative bacteria. Pathogen recognition by TLRs provokes rapid activation of innate immunity by inducing production of proinflammatory cytokines and upregulation of costimulatory molecules. TLR signaling pathways are separated into two groups: a MyD88-dependent pathway that leads to the production of proinflammatory cytokines with quick activation of NF-{kappa}B and MAPK, and a MyD88-independent pathway associated with the induction of IFN-beta and IFN-inducible genes, and maturation of dendritic cells with slow activation of NF-{kappa}B and MAPK.
